RNA processing > organelle machinery > pre-mRNA splicing > plastidial RNA splicing > group-II intron splicing > splicing factor (PBF2)
Daucus carota, MapMan bin assignment (PLAZA 5.0)

Identifier: 16.11.4.1.1.12
Parent bin: RNA processing > organelle machinery > pre-mRNA splicing > plastidial RNA splicing > group-II intron splicing

Genes assigned to this bin (1):
- DCAR_020462
